Bacterial secretion system - Shigella sp. PAMC 28760
KEGG pathway shq03070
Organism: Shigella sp. PAMC 28760 (Prokaryotes > Bacteria > Enterobacteria > Shigella)
Derived from the reference map by orthology, which does not show that the pathway is active here.
Class: Environmental Information Processing > Membrane transport

Genes
* tolC (A0259_18910): outer membrane channel protein [K12340]
* A0259_20365: general secretion pathway protein [K02453]
* A0259_18545: type II secretion system protein GspD [K02453]
* A0259_20360: type II secretion system protein GspC [K02452]
* A0259_18550: type II secretion system protein GspC [K02452]
* A0259_20375: type II secretion system protein GspF [K02455]
* A0259_18535: type II secretion system protein GspF [K02455]
* A0259_20380: type II secretion system protein GspG [K02456]
* A0259_18530: type II secretion system protein GspG [K02456]
* A0259_20385: type II secretion system protein GspH [K02457]
* A0259_18525: type II secretion system protein GspH [K02457]
* A0259_20390: type II secretion system protein GspI [K02458]
* A0259_18520: type II secretion system protein GspI [K02458]
* A0259_20395: type II secretion system protein J [K02459]
* A0259_18515: type II secretion system protein GspJ [K02459]
* A0259_20400: type II secretion system protein K [K02460]
* A0259_18510: type II secretion system protein [K02460]
* A0259_20405: type II secretion system protein GspL [K02461]
* A0259_18505: type II secretion system protein GspL [K02461]
* A0259_20410: general secretion pathway protein GspM [K02462]
* A0259_18500: general secretion pathway protein [K02462]
* A0259_20370: type II secretion system protein GspE [K02454; EC 7.4.2.8]
* A0259_18540: type II secretion system protein GspE [K02454; EC 7.4.2.8]
* A0259_20415: methyltransferase [K02464; EC 3.4.23.43, 2.1.1.-]
* secD (A0259_05680): preprotein translocase subunit SecD [K03072]
* A0259_05685: preprotein translocase subunit SecF [K03074]
* secE (A0259_01490): preprotein translocase subunit SecE [K03073]
* secG (A0259_19625): preprotein translocase subunit SecG [K03075]
* secY (A0259_20240): preprotein translocase subunit SecY [K03076]
* yajC (A0259_05675): preprotein translocase subunit YajC [K03210]
* A0259_22520: membrane protein insertase YidC [K03217]
* secA (A0259_04325): preprotein translocase subunit SecA [K03070; EC 7.4.2.8]
* A0259_04320: SecA regulator SecM [K13301]
* A0259_21080: signal recognition particle-docking protein FtsY [K03110]
* A0259_21915: preprotein translocase subunit SecB [K03071]
* A0259_16805: signal recognition particle protein [K03106; EC 3.6.5.4]
* tatA (A0259_00735): preprotein translocase subunit SecA [K03116]
* A0259_00740: sec-independent translocase [K03117]
* A0259_00745: twin-arginine protein translocation system subunit TatC [K03118]
* tatE (A0259_06820): preprotein translocase subunit SecE [K03425]
